MapMan bin: Solute transport > carrier-mediated transport > plastidial nitrite transporter (NITR2)
Species: Actinidia chinensis
Database: MapMan bin assignment (PLAZA 5.0)
Identifier: 24.2.23
Parent bin: Solute transport > carrier-mediated transport

Genes assigned to this bin (1):
- Actinidia04922
